Pathway: Nucleotide excision repair - Blautia obeum
KEGG pathway rob03420
Organism: Blautia obeum (Prokaryotes > Bacteria > Clostridia > Blautia)
Derived from the reference map by orthology, which does not show that the pathway is active here.
Class: Genetic Information Processing > Replication and repair

[Genes]
- CK5_31050: DNA ligase, NAD-dependent [K01972; EC 6.5.1.2]
- CK5_06690: Superfamily I DNA and RNA helicases [K03657; EC 5.6.2.4]
- CK5_17830: ATP-dependent DNA helicase PcrA [K03657; EC 5.6.2.4]
- CK5_20210: Superfamily I DNA and RNA helicases [K03657; EC 5.6.2.4]
- CK5_27440: Superfamily I DNA and RNA helicases [K03657; EC 5.6.2.4]
- CK5_33520: excinuclease ABC subunit A [K03701]
- CK5_21720: excinuclease ABC subunit B [K03702]
- CK5_34710: excinuclease ABC subunit C [K03703]
- CK5_13190: Transcription-repair coupling factor (superfamily II helicase) [K03723; EC 5.6.2.4]
